A KEGG organism pathway
Organism: Anthonomus grandis grandis (boll weevil) (Eukaryotes > Animals > Insects > Coleoptera)
Genes are placed on KEGG's reference pathway by orthology. The organism may not use every step.
Only part of this genome's gene assignments is listed here.

Reactions
* Thiamin monophosphate => Thiamine. Thiamin monophosphate + H2O <=> Thiamine + Orthophosphate (R02135, EC 3.1.3.1, 3.1.3.2). Catalysed by alkaline phosphatase: 126738776, 126743431, 126744709; low molecular weight phosphotyrosine protein phosphatase: 126746681.
* Thiamine => Thiamin diphosphate. ATP + Thiamine <=> AMP + Thiamin diphosphate (R00619, EC 2.7.6.2). Catalysed by thiamine pyrophosphokinase: 126740963.
* Thiamin diphosphate => Thiamin monophosphate. Thiamin diphosphate + H2O <=> Thiamin monophosphate + Orthophosphate (R00615, EC 3.6.1.15). Catalysed by nucleoside-triphosphatase: 126742432.
* Thiamin diphosphate => Thiamin triphosphate. Thiamin diphosphate + ADP <=> Thiamin triphosphate + AMP (R11319, EC 2.7.4.3). Catalysed by adenylate kinase: 126739411, 126740412, Ak1 (126743644), Ak2 (126748230).
* [Enzyme]-cysteine + L-Cysteine => [Enzyme]-S-sulfanylcysteine. [Enzyme]-cysteine + L-Cysteine <=> [Enzyme]-S-sulfanylcysteine + L-Alanine (R07460, EC 2.8.1.7). Catalysed by cysteine desulfurase: Nfs1 (126741667).

The pathway described above: Thiamine metabolism - Anthonomus grandis grandis (boll weevil)
KEGG pathway agrg00730
Class: Metabolism > Metabolism of cofactors and vitamins
